Protoheme biosynthesis in Desulfurobacterium thermolithotrophum DSM 11699

Class: Porphyrin-containing compound metabolism. Proteins placed by automatic annotation (unreviewed entries).

Sub-pathway: protoheme from protoporphyrin-IX
Step 1 of 1: protoporphyrin ferrochelatase (EC 4.98.1.1); coproporphyrin ferrochelatase (EC 4.99.1.9). Genes: hemH (Dester_0287, F0S1T8)
  heme b + 2 H(+) = protoporphyrin IX + Fe(2+) [RHEA:22584]
  Fe-coproporphyrin III + 2 H(+) = coproporphyrin III + Fe(2+) [RHEA:49572]

Not placed at a step:
Member: coproporphyrinogen III oxidase (coproporphyrin-forming) (EC 1.3.3.15). Genes: Dester_0286 (F0S1T7)
  coproporphyrinogen III + 3 O2 = coproporphyrin III + 3 H2O2 [RHEA:43436]
